Protein modification > phosphorylation > CAMK protein kinase superfamily
Oryza brachyantha, MapMan bin assignment (PLAZA 5.0)

Identifier: 18.4.5
Parent bin: Protein modification > phosphorylation
Child terms with annotated genes: Protein modification > phosphorylation > CAMK protein kinase superfamily > SNF1-related SnRK1 kinase complex (12); Protein modification > phosphorylation > CAMK protein kinase superfamily > SNF1-related protein kinase (SnRK2) (10); Protein modification > phosphorylation > CAMK protein kinase superfamily > SNF1-related protein kinase (SnRK3) (26); Protein modification > phosphorylation > CAMK protein kinase superfamily > protein kinase (CDPK) (28); Protein modification > phosphorylation > CAMK protein kinase superfamily > protein kinase (CRK) (5); Protein modification > phosphorylation > CAMK protein kinase superfamily > protein kinase (PEPRK) (2); Protein modification > phosphorylation > CAMK protein kinase superfamily > protein kinase (CCaMK) (1); Protein modification > phosphorylation > CAMK protein kinase superfamily > protein kinase (GRIK) (2)

Protein modification > phosphorylation > CAMK protein kinase superfamily > SNF1-related SnRK1 kinase complex (12):
- LOC102707592 (SNF1-related protein kinase regulatory subunit beta-1-like)
- LOC102709552 (SNF1-related protein kinase regulatory subunit gamma-1)
- LOC102718740 (serine/threonine protein kinase OSK1)
- OB07G14600
- OB03G25160
- OB09G15000
- LOC102718876 (SNF1-related protein kinase regulatory subunit gamma-1-like)
- LOC102713757 (SNF1-related protein kinase regulatory subunit beta-1-like)
- LOC102706364 (serine/threonine protein kinase OSK4)
- LOC102722755 (sucrose nonfermenting 4-like protein)
- LOC102707357 (SNF1-related protein kinase regulatory subunit gamma-1-like)
- LOC102721592 (SNF1-related protein kinase regulatory subunit gamma-1-like)

Protein modification > phosphorylation > CAMK protein kinase superfamily > SNF1-related protein kinase (SnRK2) (10):
LOC102700420 LOC102708197 LOC102710002 LOC102710831 LOC102712983 LOC102713325 LOC102714956 LOC102718835 OB04G37700 OB07G28110

Protein modification > phosphorylation > CAMK protein kinase superfamily > SNF1-related protein kinase (SnRK3) (26):
LOC102699786, LOC102700504, LOC102702145, LOC102703945, LOC102704263, LOC102706007, LOC102708655, LOC102708933, LOC102709631, LOC102709989, LOC102711381, LOC102713102, LOC102714106, LOC102715165, LOC102717956, LOC102718129, LOC102718964, LOC102721290, LOC102721312, LOC102721932, OB01G40550, OB01G40560, OB05G30180, OB07G12450, OB08G23620,
OB09G17000

Protein modification > phosphorylation > CAMK protein kinase superfamily > protein kinase (CDPK) (28):
LOC102699387 LOC102700062 LOC102703047 LOC102703758 LOC102705871 LOC102708351 LOC102713434 LOC102713507 LOC102714233 LOC102716366 LOC102716656 LOC102718407 LOC102718965 LOC102720080 OB02G12010 OB02G45320 OB03G37200 OB03G43690 OB03G43730 OB04G29940 OB05G27250 OB05G28700 OB07G12880 OB08G28890 OB09G22900
OB11G11920 OB12G16160 OB12G20320

Protein modification > phosphorylation > CAMK protein kinase superfamily > protein kinase (CRK) (5):
OB03G27890, OB06G35120, OB07G27990, OB07G29480, OB10G22590

Protein modification > phosphorylation > CAMK protein kinase superfamily > protein kinase (PEPRK) (2):
- LOC102703130 (calcium-dependent protein kinase 17)
- LOC102713021 (serine/threonine-protein kinase PEPKR2)

Protein modification > phosphorylation > CAMK protein kinase superfamily > protein kinase (CCaMK) (1):
OB05G28480

Protein modification > phosphorylation > CAMK protein kinase superfamily > protein kinase (GRIK) (2):
OB12G27040, OB03G38670
